A KEGG organism pathway
Organism: Perca fluviatilis (European perch) (Eukaryotes > Animals > Fishes > other Teleostei)
Genes are placed on KEGG's reference pathway by orthology. The organism may not use every step.
Only part of this genome's gene assignments is listed here.

Reactions
Pyruvate + Thiamin diphosphate => 2-(alpha-Hydroxyethyl)thiamine diphosphate. Pyruvate + Thiamin diphosphate <=> 2-(alpha-Hydroxyethyl)thiamine diphosphate + CO2 (R00014, EC 1.2.4.1). Catalysed by pyruvate dehydrogenase E1 component subunit beta: pdhb (120556866).
2-(alpha-Hydroxyethyl)thiamine diphosphate + Enzyme N6-(lipoyl)lysine <=> [Dihydrolipoyllysine-residue acetyltransferase] S-acetyldihydrolipoyllysine + Thiamin diphosphate (R03270, EC 1.2.4.1). Catalysed by pyruvate dehydrogenase E1 component subunit beta: pdhb.
[Dihydrolipoyllysine-residue acetyltransferase] S-acetyldihydrolipoyllysine <=> Acetyl-CoA + Enzyme N6-(dihydrolipoyl)lysine. Acetyl-CoA + Enzyme N6-(dihydrolipoyl)lysine <=> CoA + [Dihydrolipoyllysine-residue acetyltransferase] S-acetyldihydrolipoyllysine (R02569, EC 2.3.1.12). Catalysed by pyruvate dehydrogenase E2 component (dihydrolipoyllysine-residue acetyltransferase): dlat (120544370).
Enzyme N6-(dihydrolipoyl)lysine <=> Enzyme N6-(lipoyl)lysine. Enzyme N6-(dihydrolipoyl)lysine + NAD+ <=> Enzyme N6-(lipoyl)lysine + NADH + H+ (R07618, EC 1.8.1.4). Catalysed by dihydrolipoyl dehydrogenase: dldh (120564245).
Oxaloacetate <=> (S)-Malate. (S)-Malate + NAD+ <=> Oxaloacetate + NADH + H+ (R00342, EC 1.1.1.37). Catalysed by malate dehydrogenase: mdh2 (120561887).
Phosphoenolpyruvate => Pyruvate. ATP + Pyruvate <=> ADP + Phosphoenolpyruvate (R00200, EC 2.7.1.40). Catalysed by pyruvate kinase: pkma (120555686), 120563845.
Acetate <=> Acetyl adenylate. ATP + Acetate <=> Diphosphate + Acetyl adenylate (R00316, EC 6.2.1.1). Catalysed by acetyl-CoA synthetase: 120546187, acss2 (120559313), acss2l (120568361).
Acetyl adenylate <=> Acetyl-CoA. Acetyl adenylate + CoA <=> AMP + Acetyl-CoA (R00236, EC 6.2.1.1). Catalysed by acetyl-CoA synthetase: 120546187, acss2, acss2l.
Acetyl-CoA => Malonyl-CoA. ATP + Acetyl-CoA + HCO3- <=> ADP + Orthophosphate + Malonyl-CoA (R00742, EC 6.4.1.2). Catalysed by acetyl-CoA carboxylase / biotin carboxylase 2: acacb (120560414); acetyl-CoA carboxylase / biotin carboxylase 1: 120543755.
(R)-Lactate => Pyruvate. (R)-Lactate + 2 Ferricytochrome c <=> Pyruvate + 2 Ferrocytochrome c + 2 H+ (R00197, EC 1.1.2.4). Catalysed by D-lactate dehydrogenase (cytochrome): ldhd (120564156).
Phosphoenolpyruvate => Pyruvate. Nucleoside triphosphate + Pyruvate <=> NDP + Phosphoenolpyruvate (R02320, EC 2.7.1.40). Catalysed by pyruvate kinase: pkma, 120563845.
Oxaloacetate <=> Phosphoenolpyruvate. GTP + Oxaloacetate <=> GDP + Phosphoenolpyruvate + CO2 (R00431, EC 4.1.1.32). Catalysed by phosphoenolpyruvate carboxykinase (GTP): pck2 (120552011).
Oxaloacetate <=> Phosphoenolpyruvate. ITP + Oxaloacetate <=> IDP + Phosphoenolpyruvate + CO2 (R00726, EC 4.1.1.32). Catalysed by phosphoenolpyruvate carboxykinase (GTP): pck2.
(S)-Malate <=> Fumarate. (S)-Malate <=> Fumarate + H2O (R01082, EC 4.2.1.2). Catalysed by fumarate hydratase, class II: fh (120565311).
(S)-Lactate <=> Pyruvate. (S)-Lactate + NAD+ <=> Pyruvate + NADH + H+ (R00703, EC 1.1.1.27). Catalysed by L-lactate dehydrogenase: ldhba (120552991), ldha (120564235), 120564647.
Ethanol <=> Acetaldehyde. Ethanol + NADP+ <=> Acetaldehyde + NADPH + H+ (R00746, EC 1.1.1.2). Catalysed by alcohol dehydrogenase (NADP+): akr1a1a (120560505), akr1a1b (120566105).
Acetaldehyde <=> Acetate. Acetaldehyde + NAD+ + H2O <=> Acetate + NADH + H+ (R00710, EC 1.2.1.3). Catalysed by aldehyde dehydrogenase family 9 member A1: 120563116, aldh9a1b (120568282); aldehyde dehydrogenase family 7 member A1: aldh7a1 (120566174).
(R)-S-Lactoylglutathione => (R)-Lactate. (R)-S-Lactoylglutathione + H2O <=> Glutathione + (R)-Lactate (R01736, EC 3.1.2.6). Catalysed by hydroxyacylglutathione hydrolase: 120575138.
(R)-Lactaldehyde <=> Methylglyoxal. (R)-Lactaldehyde + NAD+ <=> Methylglyoxal + NADH + H+ (R02527, EC 1.1.1.79). Catalysed by glyoxylate/hydroxypyruvate reductase: grhpra (120566443).
(R)-S-Lactoylglutathione <=> Methylglyoxal. (R)-S-Lactoylglutathione <=> Glutathione + Methylglyoxal (R02530, EC 4.4.1.5). Catalysed by lactoylglutathione lyase: glo1 (120555224).

This pathway is Pyruvate metabolism - Perca fluviatilis (European perch).
KEGG pathway pflt00620
Class: Metabolism > Carbohydrate metabolism
